Cobalamin transport and metabolism - Asaia bogorensis
KEGG pathway abg04980
Organism: Asaia bogorensis (Prokaryotes > Bacteria > Alphaproteobacteria > Asaia)
Genes are placed on KEGG's reference pathway by orthology. The organism may not use every step.
Class: Organismal Systems > Digestive system

[Interactions and regulation (reference wiring, genes placed by orthology)]
- Asbog_00986 [MMAB] activates Cob(II)alamin by binding.

[Genes]
- Asbog_00986: cobalamin adenosyltransferase [K00798; EC 2.5.1.17]
- metH (Asbog_00619): methionine synthase [K00548; EC 2.1.1.13]
